Pathway: Cationic antimicrobial peptide (CAMP) resistance - Eikenella exigua
KEGG pathway eex01503
Organism: Eikenella exigua (Prokaryotes > Bacteria > Betaproteobacteria > Eikenella)
The steps and any description are KEGG's general ones. This genome's genes are matched to them by orthology.
Class: Human Diseases > Drug resistance: antimicrobial

Interactions and regulation (reference wiring, genes placed by orthology):
  EZJ17_07290 [acrA] binds EZJ17_07295 [acrB].
  lpxA activates KDO2-lipid A.

Genes:
  EZJ17_01290: N-acetylmuramoyl-L-alanine amidase [K01448; EC 3.5.1.28]
  EZJ17_03805: N-acetylmuramoyl-L-alanine amidase [K01448; EC 3.5.1.28]
  EZJ17_05870: N-acetylmuramoyl-L-alanine amidase [K01448; EC 3.5.1.28]
  EZJ17_07015: L,D-transpeptidase [K19236]
  EZJ17_04580: DegQ family serine endoprotease [K04771; EC 3.4.21.107]
  EZJ17_02785: thiol:disulfide interchange protein DsbA/DsbL [K03673; EC 1.8.4.15]
  EZJ17_07290: efflux RND transporter periplasmic adaptor subunit [K03585]
  EZJ17_07295: efflux RND transporter permease subunit [K18138]
  lpxA (EZJ17_00885): acyl-ACP--UDP-N-acetylglucosamine O-acyltransferase [K00677; EC 2.3.1.129]
